Organism: Shinella granuli. Proteins placed by automatic annotation (unreviewed entries).

Sub-pathway: L-leucine from 3-methyl-2-oxobutanoate
Step 1 of 4: 2-isopropylmalate synthase (EC 2.3.3.13). Genes: leuA (EV665_10195, A0A4R2D3I8)
  3-methyl-2-oxobutanoate + acetyl-CoA + H2O = (2S)-2-isopropylmalate + CoA + H(+) [RHEA:21524]
Step 2 of 4: 3-isopropylmalate dehydratase (EC 4.2.1.33). Genes: leuD (EV665_111100, A0A4R2CQT5), leuC (EV665_107139, A0A4R2CWK2)
  (2R,3S)-3-isopropylmalate = (2S)-2-isopropylmalate [RHEA:32287]
Step 3 of 4: 3-isopropylmalate dehydrogenase (EC 1.1.1.85). Genes: leuB (EV665_11198, A0A4V2RI26)
  (2R,3S)-3-isopropylmalate + NAD(+) = 4-methyl-2-oxopentanoate + CO2 + NADH [RHEA:32271]
Step 4 of 4: branched-chain-amino-acid transaminase (EC 2.6.1.42). Genes: ilvE (EV665_101159, A0A4R2D2M0)
  L-isoleucine + 2-oxoglutarate = (S)-3-methyl-2-oxopentanoate + L-glutamate [RHEA:24801]
  L-leucine + 2-oxoglutarate = 4-methyl-2-oxopentanoate + L-glutamate [RHEA:18321]
  L-valine + 2-oxoglutarate = 3-methyl-2-oxobutanoate + L-glutamate [RHEA:24813]

Pathway: L-leucine biosynthesis (amino-acid biosynthesis) in Shinella granuli.
